MapMan bin: Phytohormone action > strigolactone > perception and signal transduction > signal transducer (MAX2)
Species: Miscanthus sinensis
Database: MapMan bin assignment (PLAZA 5.0)
Identifier: 11.9.2.2
Parent bin: Phytohormone action > strigolactone > perception and signal transduction

Genes assigned to this bin (2):
- Misin07G079500
- Misin07G078900
